Chorismate biosynthesis in Stieleria bergensis

Class: Metabolic intermediate biosynthesis. Proteins placed by automatic annotation (unreviewed entries).

Sub-pathway: chorismate from D-erythrose 4-phosphate and phosphoenolpyruvate
Step 2 of 7: 3-dehydroquinate synthase (EC 4.2.3.4). Genes: aroB_2 (SV7mr_46930, A0A517T1A3)
  7-phospho-2-dehydro-3-deoxy-D-arabino-heptonate = 3-dehydroquinate + phosphate [RHEA:21968]
Step 3 of 7: 3-dehydroquinate dehydratase (EC 4.2.1.10); shikimate dehydrogenase (NADP(+)) (EC 1.1.1.25). Genes: aroE (SV7mr_44420, A0A517T0R0)
  3-dehydroquinate = 3-dehydroshikimate + H2O [RHEA:21096]
  shikimate + NADP(+) = 3-dehydroshikimate + NADPH + H(+) [RHEA:17737]
Step 5 of 7: shikimate kinase (EC 2.7.1.71). Genes: aroK (SV7mr_42880, A0A517T031)
  shikimate + ATP = 3-phosphoshikimate + ADP + H(+) [RHEA:13121]
Step 6 of 7: 3-phosphoshikimate 1-carboxyvinyltransferase (EC 2.5.1.19). Genes: aroA (SV7mr_35770, A0A517SY17)
  3-phosphoshikimate + phosphoenolpyruvate = 5-O-(1-carboxyvinyl)-3-phosphoshikimate + phosphate [RHEA:21256]
